Ergothioneine biosynthesis in Mycolicibacterium austroafricanum

Class: Amino-acid biosynthesis. Proteins placed by automatic annotation (unreviewed entries).

Member: glutamate--cysteine ligase (EC 6.3.2.2). Genes: egtA (AELLOGFF_00514, A0A5S9N2D0)
  L-cysteine + L-glutamate + ATP = gamma-L-glutamyl-L-cysteine + ADP + phosphate + H(+) [RHEA:13285]
Member: L-histidine N(alpha)-methyltransferase (EC 2.1.1.44). Genes: egtD (AELLOGFF_00511, A0A5S9N047)
  L-histidine + 3 S-adenosyl-L-methionine = hercynine + 3 S-adenosyl-L-homocysteine + 3 H(+) [RHEA:38471]
Member: gamma-glutamyl hercynylcysteine S-oxide synthase (EC 1.14.99.50). Genes: egtB (AELLOGFF_00513, A0A5S9N2C1)
  gamma-L-glutamyl-L-cysteine + hercynine + O2 = gamma-L-glutamyl-hercynylcysteine S-oxide + H2O [RHEA:42672]
Member: gamma-glutamyl hercynylcysteine S-oxide hydrolase (EC 3.5.1.118). Genes: egtC (AELLOGFF_00512, A0A5S9N045)
  gamma-L-glutamyl-hercynylcysteine S-oxide + H2O = S-(hercyn-2-yl)-L-cysteine S-oxide + L-glutamate [RHEA:42684]
Member: hercynylcysteine S-oxide lyase (EC 4.4.1.36). Genes: egtE (AELLOGFF_00510, A0A5S9N2N7)
  S-(hercyn-2-yl)-L-cysteine S-oxide + AH2 + H(+) = ergothioneine + pyruvate + A + NH4(+) [RHEA:42688]
